MapMan bin: Solute transport > carrier-mediated transport > APC superfamily > SulP family > sulfate transporter (SULTR)
Species: Medicago truncatula
Database: MapMan bin assignment (PLAZA 5.0)
Identifier: 24.2.3.1.1
Parent bin: Solute transport > carrier-mediated transport > APC superfamily > SulP family

Genes assigned to this bin (15):
- Medtr6g086170
- Medtr4g084620
- Medtr3g073730
- Medtr2g008470
- Medtr4g084640
- Medtr5g061860
- Medtr4g011970
- Medtr3g073780
- Medtr7g095430
- Medtr2g102243
- Medtr7g022870
- Medtr1g071530
- Medtr5g061880
- Medtr3g087740
- Medtr3g087730
